Unassigned in Bifidobacterium thermacidophilum subsp thermacidophilum DSM 15837
Subsystem of AGORA2 Bifidobacterium thermacidophilum subsp thermacidophilum DSM 15837, a genome-scale metabolic model of Bifidobacterium thermacidophilum subsp thermacidophilum DSM 15837, version 2.01. It holds 3 reactions and 3 genes.

- ATP + D-glycerate -> 3-Phospho-D-glycerate + ADP + proton in the cytosol. ATP:(R)-Glycerate 3-Phosphotransferase Ec:2.7.1.31, encoded by g.239981.CDS.1572 or g.239981.CDS.263. MetaNetX MNXR2756.
- Isocitrate + Nicotinamide adenine dinucleotide phosphate <-> oxalatosuccinate(3-) + proton + Nicotinamide adenine dinucleotide phosphate - reduced in the cytosol. Isocitrate:NADP+ Oxidoreductase (Decarboxylating) Ec:1.1.1.42, encoded by g.239981.CDS.1520. KEGG R01899; MetaNetX MNXR105340.
- oxalatosuccinate(3-) + proton -> 2-Oxoglutarate + Carbon dioxide in the cytosol. Oxalosuccinate:NADP+ Oxidoreductase (Decarboxylating) Ec:1.1.1.42, encoded by g.239981.CDS.1520. KEGG R00268; MetaNetX MNXR105305.

Genes: g.239981.CDS.1520, g.239981.CDS.1572, g.239981.CDS.263